Upstream protein: Tnc
Organism: Rattus norvegicus (translated from human by orthology)
Modification: phosphorylation
Evidence: text mining, prediction, high-throughput screens or automatic expansion of pathway diagrams; not curated as such by hand; the effect may be indirect

Proteins and sites reported downstream:
Ptk2: Tyr397 [REACH; PMID 21281808]; Tyr861 [REACH; PMID 21281808]; Tyr928 [REACH; PMID 21281808]
Src: Tyr419 [NCI-PID; PMID 19470583]